Organism: Homo sapiens

Predicted complexes listed under this subunit:
[this subunit], PLPP2 [hu.MAP3]
NEMP2, [this subunit], TSPAN12, CHRNA4, LMBR1L, TMEM117, GPR27 [hu.MAP3]

Subunit: PLPP1